Organism: Roseinatronobacter thiooxidans. Proteins placed by automatic annotation (unreviewed entries).

Member: dTDP-4-dehydrorhamnose 3,5-epimerase (EC 5.1.3.13). Genes: LY56_01284 (A0A2W7QDL3), LY56_02307 (A0A2W7QUC0)
  dTDP-4-dehydro-6-deoxy-alpha-D-glucose = dTDP-4-dehydro-beta-L-rhamnose [RHEA:16969]
Member: dTDP-4-dehydrorhamnose reductase (EC 1.1.1.133). Genes: LY56_02305 (A0A2W7Q238)
  dTDP-beta-L-rhamnose + NADP(+) = dTDP-4-dehydro-beta-L-rhamnose + NADPH + H(+) [RHEA:21796]

Pathway: dTDP-L-rhamnose biosynthesis (carbohydrate biosynthesis) in Roseinatronobacter thiooxidans.
